# Ribosome - Bradyrhizobium pachyrhizi
KEGG pathway bpah03010
Organism: Bradyrhizobium pachyrhizi (Prokaryotes > Bacteria > Alphaproteobacteria > Bradyrhizobium)
Genes are placed on KEGG's reference pathway by orthology. The organism may not use every step.
Class: Genetic Information Processing > Translation

Genes
rpsA (QA639_00475): 30S ribosomal protein S1 [K02945]
QA639_23855: 30S ribosomal protein S2 [K02967]
rpsC (QA639_26170): 30S ribosomal protein S3 [K02982]
rpsD (QA639_27795): 30S ribosomal protein S4 [K02986]
rpsE (QA639_26115): 30S ribosomal protein S5 [K02988]
rpsF (QA639_19605): 30S ribosomal protein S6 [K02990]
rpsG (QA639_26220): 30S ribosomal protein S7 [K02992]
rpsH (QA639_26130): 30S ribosomal protein S8 [K02994]
rpsI (QA639_24340): 30S ribosomal protein S9 [K02996]
rpsJ (QA639_26205): 30S ribosomal protein S10 [K02946]
rpsK (QA639_26085): 30S ribosomal protein S11 [K02948]
rpsL (QA639_26225): 30S ribosomal protein S12 [K02950]
rpsM (QA639_26090): 30S ribosomal protein S13 [K02952]
rpsN (QA639_26135): 30S ribosomal protein S14 [K02954]
rpsO (QA639_00255): 30S ribosomal protein S15 [K02956]
rpsP (QA639_01960): 30S ribosomal protein S16 [K02959]
rpsQ (QA639_26155): 30S ribosomal protein S17 [K02961]
rpsR (QA639_19600): 30S ribosomal protein S18 [K02963]
rpsS (QA639_26180): 30S ribosomal protein S19 [K02965]
rpsT (QA639_41705): 30S ribosomal protein S20 [K02968]
rpsU (QA639_06210): 30S ribosomal protein S21 [K02970]
rpsU (QA639_12455): 30S ribosomal protein S21 [K02970]
rplA (QA639_26285): 50S ribosomal protein L1 [K02863]
rplB (QA639_26185): 50S ribosomal protein L2 [K02886]
rplC (QA639_26200): 50S ribosomal protein L3 [K02906]
rplD (QA639_26195): 50S ribosomal protein L4 [K02926]
rplE (QA639_26140): 50S ribosomal protein L5 [K02931]
rplF (QA639_26125): 50S ribosomal protein L6 [K02933]
rplL (QA639_26255): 50S ribosomal protein L7/L12 [K02935]
rplI (QA639_19590): 50S ribosomal protein L9 [K02939]
rplJ (QA639_26260): 50S ribosomal protein L10 [K02864]
rplK (QA639_26290): 50S ribosomal protein L11 [K02867]
rplM (QA639_24345): 50S ribosomal protein L13 [K02871]
rplN (QA639_26150): 50S ribosomal protein L14 [K02874]
rplO (QA639_26105): 50S ribosomal protein L15 [K02876]
rplP (QA639_26165): 50S ribosomal protein L16 [K02878]
rplQ (QA639_26075): 50S ribosomal protein L17 [K02879]
QA639_35705: hypothetical protein [K02881]
rplR (QA639_26120): 50S ribosomal protein L18 [K02881]
rplS (QA639_01930): 50S ribosomal protein L19 [K02884]
rplT (QA639_00670): 50S ribosomal protein L20 [K02887]
rplU (QA639_02260): 50S ribosomal protein L21 [K02888]
rplV (QA639_26175): 50S ribosomal protein L22 [K02890]
QA639_26190: 50S ribosomal protein L23 [K02892]
rplX (QA639_26145): 50S ribosomal protein L24 [K02895]
QA639_07730: 50S ribosomal protein L25/general stress protein Ctc [K02897]
rpmA (QA639_02255): 50S ribosomal protein L27 [K02899]
rpmB (QA639_40610): 50S ribosomal protein L28 [K02902]
rpmC (QA639_26160): 50S ribosomal protein L29 [K02904]
rpmD (QA639_26110): 50S ribosomal protein L30 [K02907]
rpmE (QA639_05005): 50S ribosomal protein L31 [K02909]
rpmF (QA639_41065): 50S ribosomal protein L32 [K02911]
rpmG (QA639_25090): 50S ribosomal protein L33 [K02913]
rpmH (QA639_03630): 50S ribosomal protein L34 [K02914]
rpmI (QA639_00665): 50S ribosomal protein L35 [K02916]
rpmI (QA639_12980): 50S ribosomal protein L35 [K02916]
ykgO (QA639_07165): type B 50S ribosomal protein L36 [K02919]
QA639_05590: 16S ribosomal RNA [K01977]
rrf (QA639_05610): 5S ribosomal RNA [K01985]
